Pyrroloquinoline quinone biosynthesis in Pseudomonas wadenswilerensis

Class: Cofactor biosynthesis. Proteins placed by automatic annotation (unreviewed entries).

Member: pyrroloquinoline-quinone synthase (EC 1.3.3.11). Genes: pqqC (CCOS864_00580, A0A380STV4)
  6-(2-amino-2-carboxyethyl)-7,8-dioxo-1,2,3,4,7,8-hexahydroquinoline-2,4-dicarboxylate + 3 O2 = pyrroloquinoline quinone + 2 H2O2 + 2 H2O + H(+) [RHEA:10692]
Member: PqqA peptide cyclase (EC 1.21.98.4). Genes: pqqE (CCOS864_00578, A0A380SV70)
  [PQQ precursor protein] + S-adenosyl-L-methionine = E-Y cross-linked-[PQQ precursor protein] + 5'-deoxyadenosine + L-methionine + H(+) [RHEA:56836]
Other members. Genes: pqqD (CCOS864_00579, A0A380ST56), pqqB (CCOS864_00581, A0A380SUA7)
